Complex: Predicted complex AK1-ASTN2-BMP1-CFAP161 and others
Organism: Homo sapiens
Complex Portal accession: CPX-25116

Components:
TLL1 (Tolloid-like protein 1, UniProt O43897)
NBN (Nibrin, UniProt O60934)
ASTN2 (Astrotactin-2, UniProt O75129)
AK1 (Adenylate kinase isoenzyme 1, UniProt P00568)
BMP1 (Bone morphogenetic protein 1, UniProt P13497)
MRE11 (Double-strand break repair protein MRE11, UniProt P49959)
CFAP161 (Cilia- and flagella-associated protein 161, UniProt Q6P656)
RAD50 (DNA repair protein RAD50, UniProt Q92878)

hu.MAP: huMAP3_14612.1
Evidence: machine learning method evidence used in automatic assertion (ECO:0008004)